# Nucleotide metabolism > deoxynucleotides

Organism: Punica granatum
Source: MapMan bin assignment (PLAZA 5.0)

Nucleotide metabolism > deoxynucleotides > biosynthesis (4):
- PGR042G1739
- PGR102G0981
- PGR031G0515
- PGR142G2335

Nucleotide metabolism > deoxynucleotides > salvage pathway (9):
PGR083G2492, PGR042G0731, PGR042G3580, PGR083G1382, PGR004G0853, PGR042G2223, PGR044G2572, PGR042G0681, PGR042G0805

Nucleotide metabolism > deoxynucleotides > catabolism (4):
PGR031G3519 PGR044G0473 PGR083G0239 PGR119G1400

Identifier: 6.3
Parent bin: Nucleotide metabolism
Child terms with annotated genes: Nucleotide metabolism > deoxynucleotides > biosynthesis (4); Nucleotide metabolism > deoxynucleotides > salvage pathway (9); Nucleotide metabolism > deoxynucleotides > catabolism (4)
